L-homocysteine biosynthesis in Comamonas flocculans

Class: Amino-acid biosynthesis. Proteins placed by automatic annotation (unreviewed entries).

Sub-pathway: L-homocysteine from S-adenosyl-L-homocysteine
Step 1 of 1: adenosylhomocysteinase (EC 3.13.2.1). Genes: ahcY (FOZ74_04415, A0A5B8RRT0)
  S-adenosyl-L-homocysteine + H2O = L-homocysteine + adenosine [RHEA:21708]
